L-valine biosynthesis in Sphingorhabdus profundilacus

Class: Amino-acid biosynthesis. Proteins placed by automatic annotation (unreviewed entries).

Sub-pathway: L-valine from pyruvate
Step 1 of 4: acetolactate synthase (EC 2.2.1.6). Genes: EUU23_03670 (A0A6I4LUV4), ilvN (EUU23_03665, A0A6I4LXM8)
  2 pyruvate + H(+) = (2S)-2-acetolactate + CO2 [RHEA:25249]
Step 2 of 4: ketol-acid reductoisomerase (NADP(+)) (EC 1.1.1.86); ketol-acid reductoisomerase [NAD(P)(+)] (EC 1.1.1.383). Genes: ilvC (EUU23_03660, A0A6I4LVC3)
  (2R)-2,3-dihydroxy-3-methylbutanoate + NADP(+) = (2S)-2-acetolactate + NADPH + H(+) [RHEA:22068]
  (2R,3R)-2,3-dihydroxy-3-methylpentanoate + NADP(+) = (S)-2-ethyl-2-hydroxy-3-oxobutanoate + NADPH + H(+) [RHEA:13493]
Step 3 of 4: dihydroxy-acid dehydratase (EC 4.2.1.9). Genes: ilvD (EUU23_04595, A0A6I4LY14)
  (2R)-2,3-dihydroxy-3-methylbutanoate = 3-methyl-2-oxobutanoate + H2O [RHEA:24809]
  (2R,3R)-2,3-dihydroxy-3-methylpentanoate = (S)-3-methyl-2-oxopentanoate + H2O [RHEA:27694]
Step 4 of 4: branched-chain-amino-acid transaminase (EC 2.6.1.42). Genes: EUU23_06780 (A0A6I4LZN1)
  L-leucine + 2-oxoglutarate = 4-methyl-2-oxopentanoate + L-glutamate [RHEA:18321]
  L-isoleucine + 2-oxoglutarate = (S)-3-methyl-2-oxopentanoate + L-glutamate [RHEA:24801]
  L-valine + 2-oxoglutarate = 3-methyl-2-oxobutanoate + L-glutamate [RHEA:24813]
